Organism: Salvia miltiorrhiza Bunge
Source: RedsageCyc enzyme list, placed on PMN pathways by enzyme name (computationally predicted pathway/genome database)

Reactions in order:
1. a 1,2-diacyl-sn-glycerol 3-diphosphate + H2O => a phosphatidate + phosphate + H+ (EC 3.6.1.75)
   enzyme: diacylglycerol pyrophosphate phosphatase, encoded by SMIL_00016911, SMIL_00001744, SMIL_00001745, SMIL_00001372
   follows step 5
2. a 1-phosphatidyl-1D-myo-inositol 4,5-bisphosphate + H2O => a 1,2-diacyl-sn-glycerol + D-myo-inositol (1,4,5)-trisphosphate + H+ (EC 3.1.4.11)
   enzyme: 1-phosphatidylinositol-4,5-bisphosphate phosphodiesterase, encoded by SMIL_00020851, SMIL_00020852, SMIL_00023707, SMIL_00022675, SMIL_00019214, SMIL_00019215, SMIL_00010502, SMIL_00010503, SMIL_00005105, SMIL_00012288
3. ATP + a 1,2-diacyl-sn-glycerol => H+ + a phosphatidate + ADP (EC 2.7.1.107)
   enzyme: diacylglycerol kinase, encoded by SMIL_00025580, SMIL_00024837, SMIL_00011180, SMIL_00022709, SMIL_00022711, SMIL_00022974, SMIL_00001529, SMIL_00015176, SMIL_00002646, SMIL_00028080, SMIL_00012772, SMIL_00008996, SMIL_00008826, SMIL_00008827
4. a phosphatidylcholine + H2O => a phosphatidate + choline + H+ (EC 3.1.4.4)
   enzyme: phosphatidylcholine cholineesterase, encoded by SMIL_00010841, SMIL_00020958, SMIL_00012141, SMIL_00013854, SMIL_00004688, SMIL_00028474, SMIL_00023996, SMIL_00013930, SMIL_00015200, SMIL_00006467, SMIL_00016304, SMIL_00008711, SMIL_00012419, SMIL_00009811, SMIL_00015882, SMIL_00006167
5. a phosphatidate + ATP <=> a 1,2-diacyl-sn-glycerol 3-diphosphate + ADP (EC 2.7.4)
   no enzyme is linked to this step in the database
   follows step 1, 3

Genes (44): SMIL_00016911, SMIL_00001744, SMIL_00001745, SMIL_00001372, SMIL_00020851, SMIL_00020852, SMIL_00023707, SMIL_00022675, SMIL_00019214, SMIL_00019215, SMIL_00010502, SMIL_00010503, SMIL_00005105, SMIL_00012288, SMIL_00025580, SMIL_00024837, SMIL_00011180, SMIL_00022709, SMIL_00022711, SMIL_00022974, SMIL_00001529, SMIL_00015176, SMIL_00002646, SMIL_00028080, SMIL_00012772, SMIL_00008996, SMIL_00008826, SMIL_00008827, SMIL_00010841, SMIL_00020958, SMIL_00012141, SMIL_00013854, SMIL_00004688, SMIL_00028474, SMIL_00023996, SMIL_00013930, SMIL_00015200, SMIL_00006467, SMIL_00016304, SMIL_00008711, SMIL_00012419, SMIL_00009811, SMIL_00015882, SMIL_00006167

The pathway described above is: phosphatidate metabolism, as a signaling molecule

Identifier: PWY-7039
Synonyms: PA metabolism
Pathway class: Phospholipid Biosynthesis
Evidence in the reference record: computational

Summary (from the reference record of this pathway):
Phosphatidate (PA) is an intermediate in structural lipid biosynthesis (see phospholipid biosynthesis II and triacylglycerol biosynthesis). PA has also emerged as an important second messenger in plants as it was known for animals. In plants, PA is rapidly and transiently generated in response to a number of biotic (pathogens) and abiotic (such as cold and salt stress) stimulates (reviewed in [PMID 16023886]). Using a so-called differential labeling method, it was shown that there are two pathways, the phospholipase C and diacylglycerol kinase pathway (PLC pathway), and the phospholipase D pathway (PLD pathway), that generate PA as a signaling molecule in response to environmental signals (reviewed in [PMID 19394438]). In the PLC pathway, phosphatidylinositol-4,5-bisphosphate, derived from phosphatidylinositol, is converted to diacylglycerol which is rapidly phosphorylated to PA. In the PLD pathway, PA is directly formed from structural lipid phosphatidylcholine. The two pathways are differentially activated in response to different stimulates [PMID 16023886]. Once formed, PA can be further converted to diacylglycerol pyrophosphate (DGPP) by PA kinase (reviewed in [PMID 16469533]). This is a possible mechanism in PA attenuation. Interestingly, mammals do not seem to have PA kinase activity.
